Organism: Oryza brachyantha
Source: MapMan bin assignment (PLAZA 5.0)

Genes assigned to this bin (3):
- LOC102710508 (sulfoquinovosyl transferase SQD2-like)
- LOC102700221 (sulfoquinovosyl transferase SQD2-like)
- OB01G12720

MapMan bin: Lipid metabolism > galactolipid and sulfolipid biosynthesis > UDP-sulfoquinovose:DAG sulfoquinovosyltransferase
Identifier: 5.3.7
Parent bin: Lipid metabolism > galactolipid and sulfolipid biosynthesis
